Organism: Oryza sativa Japonica Group
Source: MapMan bin assignment (MapMan store resource 541)

Genes assigned to this bin (2):
- LOC4332296 (imidazole glycerol phosphate synthase hisHF, chloroplastic)
- LOC_Os03g54230

MapMan bin: Amino acid metabolism > glutamate group amino acid biosynthesis > histidine > imidazoleglycerol-phosphate synthase
Identifier: 4.1.2.5
Parent bin: Amino acid metabolism > glutamate group amino acid biosynthesis > histidine
